A KEGG organism pathway
Organism: Bartonella harrusi (Prokaryotes > Bacteria > Alphaproteobacteria > Bartonella)
Derived from the reference map by orthology, which does not show that the pathway is active here.
Only part of this genome's gene assignments is listed here.

[Reaction sequence 1 (genes listed for only part of it)]
(1) Dimethylallyl diphosphate + Isopentenyl diphosphate => Geranyl diphosphate. Dimethylallyl diphosphate + Isopentenyl diphosphate <=> Diphosphate + Geranyl diphosphate (R01658, EC 2.5.1.1). Catalysed by farnesyl diphosphate synthase: NMK50_08985.
(2) Geranyl diphosphate + Isopentenyl diphosphate => trans,trans-Farnesyl diphosphate. Geranyl diphosphate + Isopentenyl diphosphate <=> Diphosphate + trans,trans-Farnesyl diphosphate (R02003, EC 2.5.1.10). Catalysed by farnesyl diphosphate synthase: NMK50_08985.
(3) trans,trans-Farnesyl diphosphate + Isopentenyl diphosphate => Geranylgeranyl diphosphate. Reaction R02061.

[Further reactions]
D-Glyceraldehyde 3-phosphate + Pyruvate <=> 1-Deoxy-D-xylulose 5-phosphate. Pyruvate + D-Glyceraldehyde 3-phosphate <=> 1-Deoxy-D-xylulose 5-phosphate + CO2 (R05636, EC 2.2.1.7). Catalysed by 1-deoxy-D-xylulose-5-phosphate synthase: dxs (NMK50_05800).
2-C-Methyl-D-erythritol 2,4-cyclodiphosphate => 1-Hydroxy-2-methyl-2-butenyl 4-diphosphate. 2-C-Methyl-D-erythritol 2,4-cyclodiphosphate + 2 Reduced ferredoxin <=> 1-Hydroxy-2-methyl-2-butenyl 4-diphosphate + H2O + 2 Oxidized ferredoxin (R08689, EC 1.17.7.1). Catalysed by (E)-4-hydroxy-3-methylbut-2-enyl-diphosphate synthase: ispG (NMK50_09050).
2-C-Methyl-D-erythritol 2,4-cyclodiphosphate => 1-Hydroxy-2-methyl-2-butenyl 4-diphosphate. 1-Hydroxy-2-methyl-2-butenyl 4-diphosphate + H2O + Oxidized flavodoxin <=> 2-C-Methyl-D-erythritol 2,4-cyclodiphosphate + Reduced flavodoxin (R10859, EC 1.17.7.3). Catalysed by (E)-4-hydroxy-3-methylbut-2-enyl-diphosphate synthase: ispG.
1-Hydroxy-2-methyl-2-butenyl 4-diphosphate => Isopentenyl diphosphate. 1-Hydroxy-2-methyl-2-butenyl 4-diphosphate + 2 Reduced ferredoxin + 2 H+ <=> Isopentenyl diphosphate + 2 Oxidized ferredoxin + H2O (R05884, EC 1.17.7.4). Catalysed by 4-hydroxy-3-methylbut-2-en-1-yl diphosphate reductase: ispH (NMK50_05770).
1-Hydroxy-2-methyl-2-butenyl 4-diphosphate => Dimethylallyl diphosphate. Dimethylallyl diphosphate + 2 Oxidized ferredoxin + H2O <=> 1-Hydroxy-2-methyl-2-butenyl 4-diphosphate + 2 Reduced ferredoxin + 2 H+ (R08210, EC 1.17.7.4). Catalysed by 4-hydroxy-3-methylbut-2-en-1-yl diphosphate reductase: ispH.

This pathway is Terpenoid backbone biosynthesis - Bartonella harrusi.
KEGG pathway bhar00900
Class: Metabolism > Metabolism of terpenoids and polyketides
